Xylogalacturonan biosynthesis

Organism: Triticum timopheevii subsp. timopheevii
Source: Plant Reactome R-TTI-5655010; GO: xylogalacturonan metabolic process (GO:0010398)

Inferred computationally, by protein orthology, from the curated rice pathway; names of forms and residue numbers follow that pathway's proteins.

Parent pathway: Carbohydrate metabolism

Steps:

Step 1: homogalacturonan + UDP-xyl => xylogalacturonan + UDP
homogalacturonan + UDP-Xyl => xylogalacturonan + UDP
Takes place in: Golgi lumen
Catalysed by: Homologues of XGD like (LOC_Os07g09050), UDP-xylosyltransferase activity
Where:
  UDP-Xyl = UDP-alpha-D-xylose(2-)
  Homologues of XGD like (LOC_Os07g09050) = any of Tritim_EIv0.3_1043620, Tritim_EIv0.3_0922050

Genes (2): Tritim_EIv0.3_0922050, Tritim_EIv0.3_1043620